MapMan bin: External stimuli response > light > red/far red light > phytochrome-mediated agravitropism > regulator (GIL1)
Species: Coffea canephora
Database: MapMan bin assignment (PLAZA 5.0)
Identifier: 26.1.1.8.1
Parent bin: External stimuli response > light > red/far red light > phytochrome-mediated agravitropism

Genes assigned to this bin (1):
- Cc01_g13720
